Organism: Streptomyces sparsogenes DSM 40356. Proteins placed by automatic annotation (unreviewed entries).

Sub-pathway: L-serine from 3-phospho-D-glycerate
Step 1 of 3: phosphoglycerate dehydrogenase (EC 1.1.1.95); 2-oxoglutarate reductase (EC 1.1.1.399). Genes: SPAR_05665 (A0A1R1SQB7)
  (2R)-3-phosphoglycerate + NAD(+) = 3-phosphooxypyruvate + NADH + H(+) [RHEA:12641]
  (R)-2-hydroxyglutarate + NAD(+) = 2-oxoglutarate + NADH + H(+) [RHEA:49612]
Step 2 of 3: phosphoserine transaminase (EC 2.6.1.52). Genes: serC (SPAR_42194, A0A1R1S4U3)
  O-phospho-L-serine + 2-oxoglutarate = 3-phosphooxypyruvate + L-glutamate [RHEA:14329]
  4-(phosphooxy)-L-threonine + 2-oxoglutarate = (R)-3-hydroxy-2-oxo-4-phosphooxybutanoate + L-glutamate [RHEA:16573]
Step 3 of 3: phosphoserine phosphatase (EC 3.1.3.3). Genes: SPAR_21180 (A0A1R1SHI2)
  O-phospho-L-serine + H2O = L-serine + phosphate [RHEA:21208]
  O-phospho-D-serine + H2O = D-serine + phosphate [RHEA:24873]

Pathway: L-serine biosynthesis (amino-acid biosynthesis) in Streptomyces sparsogenes DSM 40356.
